Selenocysteinyl-tRNA(Sec) biosynthesis in Fuscibacter oryzae

Class: Aminoacyl-tRNA biosynthesis. Proteins placed by automatic annotation (unreviewed entries).

Sub-pathway: L-seryl-tRNA(Sec) from L-serine and tRNA(Sec)
Step 1 of 1: serine--tRNA ligase (EC 6.1.1.11). Genes: serS (JI744_07575, A0A8J7SUU2)
  tRNA(Sec) + L-serine + ATP = L-seryl-tRNA(Sec) + AMP + diphosphate + H(+) [RHEA:42580]
  tRNA(Ser) + L-serine + ATP = L-seryl-tRNA(Ser) + AMP + diphosphate + H(+) [RHEA:12292]
